Nitrogen metabolism - Arthrobacter zhangbolii
KEGG pathway azh00910
Organism: Arthrobacter zhangbolii (Prokaryotes > Bacteria > Actinomycetota > Arthrobacter)
The steps and any description are KEGG's general ones. This genome's genes are matched to them by orthology.
Only part of this genome's gene assignments is listed here.
Class: Metabolism > Energy metabolism

Dissimilatory nitrate reduction, nitrate => ammonia (module M00530, partly present):
Step 1: Nitrate => Nitrite. Nitrite + Acceptor + H2O <=> Nitrate + Reduced acceptor (R00798, EC 1.7.99.-). Catalysed by nitrate reductase / nitrite oxidoreductase, alpha subunit: MUK71_13615; nitrate reductase / nitrite oxidoreductase, beta subunit: narH (MUK71_13610); nitrate reductase gamma subunit: narI (MUK71_13600). Alternatively: Nitrate + Hydroquinone <=> Nitrite + Quinone + H2O (R09497, EC 1.7.5.1). Catalysed by nitrate reductase / nitrite oxidoreductase, alpha subunit: MUK71_13615; nitrate reductase / nitrite oxidoreductase, beta subunit: narH; nitrate reductase gamma subunit: narI.
Step 2: Nitrite => Ammonia. Reaction R00787 or R05712.

Further reactions:
Ammonia => L-Glutamine. ATP + L-Glutamate + Ammonia <=> ADP + Orthophosphate + L-Glutamine (R00253, EC 6.3.1.2). Catalysed by glutamine synthetase: MUK71_06730, glnA (MUK71_06810).
L-Glutamate <=> Ammonia. L-Glutamate + NAD+ + H2O <=> 2-Oxoglutarate + Ammonia + NADH + H+ (R00243, EC 1.4.1.2). Catalysed by glutamate dehydrogenase: MUK71_11650.
L-Glutamate <=> Ammonia. L-Glutamate + NADP+ + H2O <=> 2-Oxoglutarate + Ammonia + NADPH + H+ (R00248, EC 1.4.1.13, 1.4.1.4). Catalysed by glutamate dehydrogenase (NADP+): gdhA (MUK71_13710); glutamate synthase (NADPH) large chain: gltB (MUK71_07745); glutamate synthase (NADPH) small chain: MUK71_07750.
L-Glutamine => L-Glutamate. 2 L-Glutamate + NADP+ <=> L-Glutamine + 2-Oxoglutarate + NADPH + H+ (R00114, EC 1.4.1.13). Catalysed by glutamate synthase (NADPH) large chain: gltB; glutamate synthase (NADPH) small chain: MUK71_07750.
CO2 => HCO3-. HCO3- + H+ <=> CO2 + H2O (R10092, EC 4.2.1.1). Catalysed by carbonic anhydrase: MUK71_04880.

Other genes on the map:
MUK71_13595: MFS transporter [K02575]
